MapMan bin: Protein homeostasis > proteolysis > cysteine-type peptidase activities > C26-class gamma-glutamyl peptidase
Species: Vaccinium macrocarpon
Database: MapMan bin assignment (PLAZA 5.0)
Identifier: 19.4.1.5
Parent bin: Protein homeostasis > proteolysis > cysteine-type peptidase activities

Genes assigned to this bin (3):
- vmacro01870
- vmacro06049
- vmacro13069
